Pathway: Histidine metabolism - Corynebacterium pyruviciproducens
KEGG pathway cpyr00340
Organism: Corynebacterium pyruviciproducens (Prokaryotes > Bacteria > Actinomycetota > Corynebacterium)
Projected from a reference pathway through KEGG orthologs, so not all of it need apply to this organism.
Class: Metabolism > Amino acid metabolism

Histidine degradation, histidine => N-formiminoglutamate => glutamate (module M00045, complete in this genome)
1. L-Histidine => Urocanate. L-Histidine <=> Urocanate + Ammonia (R01168, EC 4.3.1.3). Catalysed by histidine ammonia-lyase: hutH (CYJ47_05850).
2. Urocanate => 4-Imidazolone-5-propanoate. 4-Imidazolone-5-propanoate <=> Urocanate + H2O (R02914, EC 4.2.1.49). Catalysed by urocanate hydratase: hutU (CYJ47_05865).
3. 4-Imidazolone-5-propanoate => N-Formimino-L-glutamate. 4-Imidazolone-5-propanoate + H2O <=> N-Formimino-L-glutamate (R02288, EC 3.5.2.7). Catalysed by imidazolonepropionase: hutI (CYJ47_05870).
4. N-Formimino-L-glutamate => N-Formyl-L-glutamate. Reaction R02286. No gene is listed for this step.
5. N-Formyl-L-glutamate => L-Glutamate. Reaction R00525. No gene is listed for this step.
* Alternative to steps 4-5: N-Formimino-L-glutamate => L-Glutamate. N-Formimino-L-glutamate + H2O <=> L-Glutamate + Formamide (R02285, EC 3.5.3.8). Catalysed by formiminoglutamase: hutG (CYJ47_05855).

Histidine biosynthesis, PRPP => histidine (module M00026, partly present)
1. 5-Phospho-alpha-D-ribose 1-diphosphate <=> 1-(5-Phospho-D-ribosyl)-ATP. 1-(5-Phospho-D-ribosyl)-ATP + Diphosphate <=> ATP + 5-Phospho-alpha-D-ribose 1-diphosphate (R01071, EC 2.4.2.17). Catalysed by ATP phosphoribosyltransferase: hisG (CYJ47_06060).
2. 1-(5-Phospho-D-ribosyl)-ATP => Phosphoribosyl-AMP. 1-(5-Phospho-D-ribosyl)-ATP + H2O <=> Phosphoribosyl-AMP + Diphosphate (R04035, EC 3.6.1.31). Catalysed by phosphoribosyl-ATP pyrophosphohydrolase: CYJ47_06055.
3. Phosphoribosyl-AMP => 5-(5-Phospho-D-ribosylaminoformimino)-1-(5-phosphoribosyl)-imidazole-4-carboxamide. Phosphoribosyl-AMP + H2O <=> 5-(5-Phospho-D-ribosylaminoformimino)-1-(5-phosphoribosyl)-imidazole-4-carboxamide (R04037, EC 3.5.4.19). Catalysed by phosphoribosyl-AMP cyclohydrolase: hisI (CYJ47_04445).
4. 5-(5-Phospho-D-ribosylaminoformimino)-1-(5-phosphoribosyl)-imidazole-4-carboxamide <=> N-(5'-Phospho-D-1'-ribulosylformimino)-5-amino-1-(5''-phospho-D-ribosyl)-4-imidazolecarboxamide (R04640, EC 5.3.1.16). Catalysed by phosphoribosyl isomerase A: priA (CYJ47_04430).
5. N-(5'-Phospho-D-1'-ribulosylformimino)-5-amino-1-(5''-phospho-D-ribosyl)-4-imidazolecarboxamide => D-erythro-1-(Imidazol-4-yl)glycerol 3-phosphate. N-(5'-Phospho-D-1'-ribulosylformimino)-5-amino-1-(5''-phospho-D-ribosyl)-4-imidazolecarboxamide + L-Glutamine <=> D-erythro-1-(Imidazol-4-yl)glycerol 3-phosphate + 1-(5'-Phosphoribosyl)-5-amino-4-imidazolecarboxamide + L-Glutamate (R04558, EC 4.3.2.10). Catalysed by imidazole glycerol-phosphate synthase subunit HisH: hisH (CYJ47_04425).
6. D-erythro-1-(Imidazol-4-yl)glycerol 3-phosphate => 3-(Imidazol-4-yl)-2-oxopropyl phosphate. D-erythro-1-(Imidazol-4-yl)glycerol 3-phosphate <=> 3-(Imidazol-4-yl)-2-oxopropyl phosphate + H2O (R03457, EC 4.2.1.19). Catalysed by imidazoleglycerol-phosphate dehydratase: hisB (CYJ47_04405).
7. 3-(Imidazol-4-yl)-2-oxopropyl phosphate <=> L-Histidinol phosphate. L-Histidinol phosphate + 2-Oxoglutarate <=> 3-(Imidazol-4-yl)-2-oxopropyl phosphate + L-Glutamate (R03243, EC 2.6.1.9). Catalysed by histidinol-phosphate aminotransferase: CYJ47_03735, CYJ47_04400, CYJ47_11545.
8. L-Histidinol phosphate => L-Histidinol. L-Histidinol phosphate + H2O <=> L-Histidinol + Orthophosphate (R03013, EC 3.1.3.15). Catalysed by histidinol-phosphatase: hisN (CYJ47_08910).
9. L-Histidinol => L-Histidinal. L-Histidinol + NAD+ <=> L-Histidinal + NADH + H+ (R03012, EC 1.1.1.23). Catalysed by histidinol dehydrogenase: hisD (CYJ47_04395).
10. L-Histidinal => L-Histidine. L-Histidinal + H2O + NAD+ <=> L-Histidine + NADH + H+ (R01163, EC 1.1.1.23). Catalysed by histidinol dehydrogenase: hisD.

Modules complete in this genome
* Histidine degradation, histidine => N-formiminoglutamate => glutamate (M00045)
